L-isoleucine biosynthesis in Novipirellula artificiosorum

Class: Amino-acid biosynthesis. Proteins placed by automatic annotation (unreviewed entries).

Sub-pathway: 2-oxobutanoate from pyruvate
Step 1 of 3: (R)-citramalate synthase (EC 2.3.3.21). Genes: leuA_3 (Poly41_33240, A0A5C6DMW6)
  pyruvate + acetyl-CoA + H2O = (3R)-citramalate + CoA + H(+) [RHEA:19045]

Sub-pathway: L-isoleucine from 2-oxobutanoate
Step 1 of 4: acetolactate synthase (EC 2.2.1.6). Genes: ilvH (Poly41_52000, A0A5C6D6K7), ilvG (Poly41_42760, A0A5C6DEI0)
  2 pyruvate + H(+) = (2S)-2-acetolactate + CO2 [RHEA:25249]
Step 2 of 4: ketol-acid reductoisomerase (NADP(+)) (EC 1.1.1.86); ketol-acid reductoisomerase [NAD(P)(+)] (EC 1.1.1.383). Genes: ilvC (Poly41_52010, A0A5C6DAH4)
  (2R)-2,3-dihydroxy-3-methylbutanoate + NADP(+) = (2S)-2-acetolactate + NADPH + H(+) [RHEA:22068]
  (2R,3R)-2,3-dihydroxy-3-methylpentanoate + NADP(+) = (S)-2-ethyl-2-hydroxy-3-oxobutanoate + NADPH + H(+) [RHEA:13493]
Step 3 of 4: dihydroxy-acid dehydratase (EC 4.2.1.9). Genes: ilvD (Poly41_43760, A0A5C6DBT7)
  (2R,3R)-2,3-dihydroxy-3-methylpentanoate = (S)-3-methyl-2-oxopentanoate + H2O [RHEA:27694]
  (2R)-2,3-dihydroxy-3-methylbutanoate = 3-methyl-2-oxobutanoate + H2O [RHEA:24809]
Step 4 of 4: branched-chain-amino-acid transaminase (EC 2.6.1.42). Genes: ilvE (Poly41_02140, A0A5C6E2T0)
  L-valine + 2-oxoglutarate = 3-methyl-2-oxobutanoate + L-glutamate [RHEA:24813]
  L-leucine + 2-oxoglutarate = 4-methyl-2-oxopentanoate + L-glutamate [RHEA:18321]
  L-isoleucine + 2-oxoglutarate = (S)-3-methyl-2-oxopentanoate + L-glutamate [RHEA:24801]
